Organism: Medicago truncatula
Source: MapMan bin assignment (PLAZA 5.0)

Component VPS20 (1):
Medtr3g096680

Component VPS32/SNF7 (3):
Medtr6g090515, Medtr8g102020, Medtr8g102030

Component VPS2/CHMP2 (5):
Medtr8g019700 Medtr1g069715 Medtr2g041190 Medtr7g097170 Medtr2g047875

Component VPS24 (1):
Medtr4g057565

Associated component VPS46/CHMP1 (1):
Medtr2g100420

Associated component VPS60 (1):
Medtr1g090490

Associated component FREE1 (1):
Medtr3g114080

Regulatory component PROS (1):
Medtr8g022020

MapMan bin: Vesicle trafficking > endocytic trafficking > ESCRT-mediated sorting > ESCRT-III complex
Identifier: 22.4.1.3
Parent bin: Vesicle trafficking > endocytic trafficking > ESCRT-mediated sorting
Child terms with annotated genes: Vesicle trafficking > endocytic trafficking > ESCRT-mediated sorting > ESCRT-III complex > component VPS20 (1); Vesicle trafficking > endocytic trafficking > ESCRT-mediated sorting > ESCRT-III complex > component VPS32/SNF7 (3); Vesicle trafficking > endocytic trafficking > ESCRT-mediated sorting > ESCRT-III complex > component VPS2/CHMP2 (5); Vesicle trafficking > endocytic trafficking > ESCRT-mediated sorting > ESCRT-III complex > component VPS24 (1); Vesicle trafficking > endocytic trafficking > ESCRT-mediated sorting > ESCRT-III complex > associated component VPS46/CHMP1 (1); Vesicle trafficking > endocytic trafficking > ESCRT-mediated sorting > ESCRT-III complex > associated component VPS60 (1); Vesicle trafficking > endocytic trafficking > ESCRT-mediated sorting > ESCRT-III complex > associated component FREE1 (1); Vesicle trafficking > endocytic trafficking > ESCRT-mediated sorting > ESCRT-III complex > regulatory component PROS (1)
